MapMan bin: RNA biosynthesis > RNA polymerase II-dependent transcription > upstream transcription pausing > regulatory protein (BDR)
Species: Marchantia polymorpha
Database: MapMan bin assignment (MapMan store resource 538)
Identifier: 15.3.7.1
Parent bin: RNA biosynthesis > RNA polymerase II-dependent transcription > upstream transcription pausing

Genes assigned to this bin (1):
- mapoly0098s0013
